# Protein biosynthesis > ribosome biogenesis > small ribosomal subunit (SSU) > SSU processome > pre-40S ribosomal subunit nuclear assembly > assembly factor (UTP11)

Organism: Anthoceros agrestis
Source: MapMan bin assignment (PLAZA 5.0)

Genes assigned to this bin (1):
- AagrBONN_evm.TU.Sc2ySwM_228.1021

Identifier: 17.1.3.2.1.12
Parent bin: Protein biosynthesis > ribosome biogenesis > small ribosomal subunit (SSU) > SSU processome > pre-40S ribosomal subunit nuclear assembly
